A KEGG organism pathway
Organism: Cellulophaga algicola (Prokaryotes > Bacteria > Bacteroidota > Cellulophaga)
Projected from a reference pathway through KEGG orthologs, so not all of it need apply to this organism.

[Interactions and regulation (reference wiring, genes placed by orthology)]
* Celal_2789 [nagZ]/Celal_3115 [nagZ] indirectly inhibits Celal_1988 [blaI]/Celal_2001 [blaI].
* Celal_1988 [blaI]/Celal_2001 [blaI] represses expression of Celal_2695 [penP].
* Celal_2695 [penP] inhibits beta-Lactam antibiotics.
* beta-Lactam antibiotics inhibits Celal_2400 [mrcA]/Celal_1513 [mrcA]/Celal_2227 [mrcA], Celal_0907 [mrdA], Celal_2210 [ftsI] and the complex of Celal_1257 [acrA]/Celal_0552 [acrA]/Celal_3225 [acrA] + Celal_2096 [tolC] group (Celal_2096 [tolC], Celal_4027 [tolC], Celal_0872 [tolC], Celal_3227 [tolC], Celal_0550 [oprM], Celal_1259 [oprM]).
* beta-Lactam antibiotics indirectly activates Celal_2790 [ampG].
* beta-Lactam antibiotics activates Celal_2000 [blaR1]/Celal_1989 [blaR1].
* Celal_2000 [blaR1]/Celal_1989 [blaR1] inhibits Celal_1988 [blaI]/Celal_2001 [blaI].
* Celal_2790 [ampG] indirectly activates Celal_2789 [nagZ]/Celal_3115 [nagZ].

[Genes]
* Celal_2790: major facilitator superfamily MFS_1 [K08218]
* Celal_2789: glycoside hydrolase family 3 domain protein [K01207; EC 3.2.1.52]
* Celal_3115: Beta-N-acetylhexosaminidase [K01207; EC 3.2.1.52]
* Celal_2000: peptidase M56 BlaR1 [K02172]
* Celal_1989: TonB family protein [K02172]
* Celal_1988: transcriptional repressor, CopY family [K02171]
* Celal_2001: transcriptional repressor, CopY family [K02171]
* Celal_2695: hypothetical protein [K17836; EC 3.5.2.6]
* Celal_1257: efflux transporter, RND family, MFP subunit [K03585]
* Celal_0552: efflux transporter, RND family, MFP subunit [K03585]
* Celal_3225: efflux transporter, RND family, MFP subunit [K03585]
* Celal_0550: outer membrane efflux protein [K18139]
* Celal_1259: RND efflux system, outer membrane lipoprotein, NodT family [K18139]
* Celal_2096: outer membrane efflux protein [K12340]
* Celal_4027: outer membrane efflux protein [K12340]
* Celal_0872: outer membrane efflux protein [K12340]
* Celal_3227: outer membrane efflux protein [K12340]
* Celal_2400: Peptidoglycan glycosyltransferase [K05366; EC 2.4.99.28, 3.4.16.4]
* Celal_1513: Peptidoglycan glycosyltransferase [K05366; EC 2.4.99.28, 3.4.16.4]
* Celal_2227: Peptidoglycan glycosyltransferase [K05366; EC 2.4.99.28, 3.4.16.4]
* Celal_0907: peptidoglycan glycosyltransferase [K05515; EC 3.4.16.4]
* Celal_2210: Peptidoglycan glycosyltransferase [K03587; EC 3.4.16.4]

The pathway described above: beta-Lactam resistance - Cellulophaga algicola
KEGG pathway cao01501
Class: Human Diseases > Drug resistance: antimicrobial

The beta-lactam antibiotics are the most widely used group of antibiotics, which exert their effect by interfering with the structural crosslinking of peptidoglycans in bacterial cell walls. Over the past decades, a rapid increase in the number of beta-lactam-resistant clinical isolates is observed. Bacterial resistance to beta-lactam antibiotics can be achieved by any of the following strategies: producing inactivating enzymes called beta-lactamases, altering the beta-lactam targets of penicillin-binding proteins (PBPs), reducing transport of beta-lactams into the periplasmic space via changes in porins, and using the mechanisms for exclusion of beta-lactams by way of efflux pumps. Resistance may result from intrinsic properties of organisms, through gene mutations, and through plasmid- and transposon-specified genes.

[Modules complete in this genome]
* beta-Lactam resistance, Bla system (M00627)
